Pyrimidine metabolism - Lentibacillus sp. CBA3610
KEGG pathway lex00240
Organism: Lentibacillus sp. CBA3610 (Prokaryotes > Bacteria > Bacilli > Lentibacillus)
Derived from the reference map by orthology, which does not show that the pathway is active here.
Only part of this genome's gene assignments is listed here.
Class: Metabolism > Nucleotide metabolism

Reactions
L-Glutamine => Carbamoyl phosphate. 2 ATP + L-Glutamine + HCO3- + H2O <=> 2 ADP + Orthophosphate + L-Glutamate + Carbamoyl phosphate (R00575, EC 6.3.5.5). Catalysed by carbamoyl-phosphate synthase large subunit: carB (Len3610_09660); carbamoyl-phosphate synthase small subunit: carA (Len3610_04520).
Uracil => UMP. UMP + Diphosphate <=> Uracil + 5-Phospho-alpha-D-ribose 1-diphosphate (R00966, EC 2.4.2.9). Catalysed by pyrimidine operon attenuation protein / uracil phosphoribosyltransferase: pyrR (Len3610_04500).
Uracil <=> Pseudouridine 5'-phosphate. Uracil + D-Ribose 5-phosphate <=> Pseudouridine 5'-phosphate + H2O (R01055, EC 4.2.1.70). Catalysed by pseudouridylate synthase: Len3610_14645.
Deoxyuridine => dUMP. ATP + Deoxyuridine <=> ADP + dUMP (R02099, EC 2.7.1.21). Catalysed by thymidine kinase: Len3610_13635.
Thymidine => dTMP. ATP + Thymidine <=> ADP + dTMP (R01567, EC 2.7.1.21). Catalysed by thymidine kinase: Len3610_13635.
Deoxycytidine => dCMP. ATP + Deoxycytidine <=> ADP + dCMP (R01666, EC 2.7.1.74). Catalysed by deoxyadenosine/deoxycytidine kinase: Len3610_15800.
Deoxycytidine => Deoxyuridine. Deoxycytidine + H2O <=> Deoxyuridine + Ammonia (R02485, EC 3.5.4.5). Catalysed by cytidine deaminase: Len3610_06685.
Cytidine => Uridine. Cytidine + H2O <=> Uridine + Ammonia (R01878, EC 3.5.4.5). Catalysed by cytidine deaminase: Len3610_06685.
